Phenylalanine, tyrosine and tryptophan biosynthesis - Synechocystis sp. PCC 6803
KEGG pathway syn00400
Organism: Synechocystis sp. PCC 6803 (Prokaryotes > Bacteria > Cyanobacteriota > Synechocystis)
The steps and any description are KEGG's general ones. This genome's genes are matched to them by orthology.
Class: Metabolism > Amino acid metabolism

## Tryptophan biosynthesis, chorismate => tryptophan (module M00023, complete in this genome)
Step 1: Chorismate => Anthranilate. Chorismate + Ammonia <=> Anthranilate + Pyruvate + H2O (R00985, EC 4.1.3.27). Catalysed by anthranilate synthase component I: trpE (slr0738); anthranilate synthase component II: trpG (slr0055). Alternatively: Chorismate + L-Glutamine <=> Anthranilate + Pyruvate + L-Glutamate (R00986, EC 4.1.3.27). Catalysed by anthranilate synthase component I: trpE; anthranilate synthase component II: trpG.
Step 2: Anthranilate <=> N-(5-Phospho-D-ribosyl)anthranilate. N-(5-Phospho-D-ribosyl)anthranilate + Diphosphate <=> Anthranilate + 5-Phospho-alpha-D-ribose 1-diphosphate (R01073, EC 2.4.2.18). Catalysed by anthranilate phosphoribosyltransferase: trpD (slr1867).
Step 3: N-(5-Phospho-D-ribosyl)anthranilate <=> 1-(2-Carboxyphenylamino)-1-deoxy-D-ribulose 5-phosphate (R03509, EC 5.3.1.24). Catalysed by phosphoribosylanthranilate isomerase: trpF (sll0356).
Step 4: 1-(2-Carboxyphenylamino)-1-deoxy-D-ribulose 5-phosphate <=> Indoleglycerol phosphate. 1-(2-Carboxyphenylamino)-1-deoxy-D-ribulose 5-phosphate <=> Indoleglycerol phosphate + CO2 + H2O (R03508, EC 4.1.1.48). Catalysed by indole-3-glycerol phosphate synthase: trpC (slr0546).
Step 5: Indoleglycerol phosphate <=> L-Tryptophan. L-Serine + Indoleglycerol phosphate <=> L-Tryptophan + D-Glyceraldehyde 3-phosphate + H2O (R02722, EC 4.2.1.20). Catalysed by tryptophan synthase alpha chain: trpA (slr0966); tryptophan synthase beta chain: trpB (slr0543).

## Shikimate pathway, phosphoenolpyruvate + erythrose-4P => chorismate (module M00022, partly present)
Step 1: Phosphoenolpyruvate + D-Erythrose 4-phosphate => 2-Dehydro-3-deoxy-D-arabino-heptonate 7-phosphate. Phosphoenolpyruvate + D-Erythrose 4-phosphate + H2O <=> 2-Dehydro-3-deoxy-D-arabino-heptonate 7-phosphate + Orthophosphate (R01826, EC 2.5.1.54). Catalysed by 3-deoxy-7-phosphoheptulonate synthase: ccmA (sll0934).
Step 2: 2-Dehydro-3-deoxy-D-arabino-heptonate 7-phosphate => 3-Dehydroquinate. 2-Dehydro-3-deoxy-D-arabino-heptonate 7-phosphate <=> 3-Dehydroquinate + Orthophosphate (R03083, EC 4.2.3.4). Catalysed by 3-dehydroquinate synthase: aroB (slr2130).
Step 3: 3-Dehydroquinate <=> 3-Dehydroshikimate. 3-Dehydroquinate <=> 3-Dehydroshikimate + H2O (R03084, EC 4.2.1.10). Catalysed by 3-dehydroquinate dehydratase II: aroQ (sll1112).
Step 4: 3-Dehydroshikimate <=> Shikimate. Reaction R02413. No gene is listed for this step.
Step 5: Shikimate => Shikimate 3-phosphate. ATP + Shikimate <=> ADP + Shikimate 3-phosphate (R02412, EC 2.7.1.71). Catalysed by shikimate kinase: aroK (sll1669).
Step 6: Shikimate 3-phosphate <=> 5-O-(1-Carboxyvinyl)-3-phosphoshikimate. Phosphoenolpyruvate + Shikimate 3-phosphate <=> Orthophosphate + 5-O-(1-Carboxyvinyl)-3-phosphoshikimate (R03460, EC 2.5.1.19). Catalysed by 3-phosphoshikimate 1-carboxyvinyltransferase: aroA (slr0444).
Step 7: 5-O-(1-Carboxyvinyl)-3-phosphoshikimate => Chorismate. 5-O-(1-Carboxyvinyl)-3-phosphoshikimate <=> Chorismate + Orthophosphate (R01714, EC 4.2.3.5). Catalysed by chorismate synthase: aroC (sll1747).

## Phenylalanine biosynthesis, chorismate => phenylpyruvate => phenylalanine (module M00024, partly present)
Step 1: Chorismate <=> Prephenate (R01715, EC 5.4.99.5). Catalysed by chorismate mutase: aroH (sll0109).
Step 2: Prephenate => Phenylpyruvate. Prephenate <=> Phenylpyruvate + H2O + CO2 (R01373, EC 4.2.1.51). Catalysed by prephenate dehydratase: pheA (sll1662).
Step 3: Phenylpyruvate <=> L-Phenylalanine. L-Phenylalanine + 2-Oxoglutarate <=> Phenylpyruvate + L-Glutamate (R00694, EC 2.6.1.1, 2.6.1.9). Catalysed by aspartate aminotransferase: aspC (sll0402); histidinol-phosphate aminotransferase: hisC (sll1958).

## Further reactions
3-(4-Hydroxyphenyl)pyruvate <=> L-Tyrosine. L-Tyrosine + 2-Oxoglutarate <=> 3-(4-Hydroxyphenyl)pyruvate + L-Glutamate (R00734, EC 2.6.1.1, 2.6.1.9). Catalysed by aspartate aminotransferase: aspC; histidinol-phosphate aminotransferase: hisC.
L-Arogenate => L-Tyrosine. L-Arogenate + NADP+ <=> L-Tyrosine + CO2 + NADPH + H+ (R00733, EC 1.3.1.78). Catalysed by arogenate dehydrogenase (NADP+): tyrA (slr2081).
L-Arogenate => L-Phenylalanine. L-Arogenate <=> L-Phenylalanine + H2O + CO2 (R00691, EC 4.2.1.51). Catalysed by prephenate dehydratase: pheA.
Indoleglycerol phosphate <=> Indole. Indoleglycerol phosphate <=> Indole + D-Glyceraldehyde 3-phosphate (R02340, EC 4.2.1.20). Catalysed by tryptophan synthase alpha chain: trpA; tryptophan synthase beta chain: trpB.
Indole => L-Tryptophan. L-Serine + Indole <=> L-Tryptophan + H2O (R00674, EC 4.2.1.20). Catalysed by tryptophan synthase alpha chain: trpA; tryptophan synthase beta chain: trpB.

## Compounds on the reference map, across all species
Phosphoenolpyruvate; L-Tryptophan; L-Phenylalanine; L-Tyrosine; Anthranilate; 5-Phospho-alpha-D-ribose 1-diphosphate; Phenylpyruvate; 3,4-Dihydroxybenzoate; Chorismate; Prephenate; D-Erythrose 4-phosphate; Quinate; D-Fructose 1,6-bisphosphate; L-Aspartate 4-semialdehyde; Indole; Shikimate; 3-Hydroxybenzoate; L-Arogenate; 3-Dehydroquinate; D-Fructose 1-phosphate; 3-(4-Hydroxyphenyl)pyruvate; 5-O-(1-Carboxyvinyl)-3-phosphoshikimate; 1-(2-Carboxyphenylamino)-1-deoxy-D-ribulose 5-phosphate; 3-Dehydroshikimate; Shikimate 3-phosphate; Indoleglycerol phosphate; N-(5-Phospho-D-ribosyl)anthranilate; 2-Dehydro-3-deoxy-D-arabino-heptonate 7-phosphate; 6-Deoxy-5-ketofructose 1-phosphate; 2-Amino-3,7-dideoxy-D-threo-hept-6-ulosonic acid; L-Homophenylalanine; 2-Oxo-4-phenylbutyric acid; 2-Benzylmalic acid; 3-Benzylmalic acid; (4R,5R)-4,5-Dihydroxycyclohexa-1(6),2-diene-1-carboxylate

## Modules complete in this genome
Tryptophan biosynthesis, chorismate => tryptophan (M00023)

## Related pathways
Glycolysis / Gluconeogenesis; Pentose phosphate pathway; Ubiquinone and other terpenoid-quinone biosynthesis; Tyrosine metabolism; Phenylalanine metabolism; Tryptophan metabolism; Carbon fixation by Calvin cycle; Folate biosynthesis
